Oxidative Phosphorylation in Pseudooceanicola nanhaiensis DSM 18065
Subsystem of EMBL GEMs Pseudooceanicola nanhaiensis DSM 18065, a genome-scale metabolic model of Pseudooceanicola nanhaiensis DSM 18065. It holds 17 reactions and 23 genes.
The model file names no subsystems; reactions are grouped by the subsystem or pathway that their identifiers have in BiGG, VMH, KEGG or MetaCyc, so a group may be only a fragment of its pathway.

- 2 H+ [cytosol] + 0.5 O2 [cytosol] + Ubiquinol-8 [cytosol] → H2O [cytosol] + Ubiquinone-8 [cytosol] + 2 H+ [periplasm]. Cytochrome oxidase bd (ubiquinol-8: 2 protons) (periplasm), encoded by Q344_RS0101635 [WP_028285111_1] and cydB [WP_028285112_1].
- Glycerol 3-phosphate + Ubiquinone-8 → Dihydroxyacetone phosphate + Ubiquinol-8 in the cytosol. Glycerol-3-phosphate dehydrogenase (ubiquinone-8), encoded by glpD [WP_028285138_1].
- Ubiquinone-8 [cytosol] + D-Glucose [extracellular space] + H2O [extracellular space] → Ubiquinol-8 [cytosol] + D-Gluconate [extracellular space] + H+ [extracellular space]. Glucose dehydrogenase (ubiquinone-8 as acceptor), encoded by WP_084178460.1.
- Ubiquinone-8 [cytosol] + D-Glucose [periplasm] + H2O [periplasm] → Ubiquinol-8 [cytosol] + D-Gluconate [periplasm] + H+ [periplasm]. Glucose dehydrogenase (ubiquinone-8 as acceptor) (periplasm), encoded by Q344_RS0108200 [WP_028286261_1] or WP_084178460.1.
- L-Lactate + Ubiquinone-8 → Pyruvate + Ubiquinol-8 in the cytosol. L-Lactate dehydrogenase (ubiquinone) (EC 1.1.2.3), encoded by Q344_RS0116780 [WP_028287777_1].
- L-Lactate + Menaquinone 8 → Menaquinol 8 + Pyruvate in the cytosol. L-Lactate dehydrogenase (menaquinone) (EC 1.1.2.3), encoded by Q344_RS0116780 [WP_028287777_1].
- H+ + Menaquinone 8 + NADH → Menaquinol 8 + NAD+ in the cytosol. NADH dehydrogenase (menaquinone-8 & 0 protons), encoded by Q344_RS0103440 [WP_028285439_1].
- H+ + NADPH + Ubiquinone-8 → NADP+ + Ubiquinol-8 in the cytosol. NADPH Quinone Reductase (Ubiquinone-8), encoded by WP_051631000.1 or WP_084178392.1.
- H+ + Menaquinone 8 + NADPH → Menaquinol 8 + NADP+ in the cytosol. NADPH Quinone Reductase (Menaquinone-8), encoded by Q344_RS0103440 [WP_028285439_1].
- NAD+ + NADPH → NADH + NADP+ in the cytosol. NAD transhydrogenase (EC 1.6.1.3), encoded by Q344_RS0104135 [WP_028285557_1] or (Q344_RS0104240 [WP_028285575_1] and Q344_RS0104245 [WP_028285576_1]).
- H+ + NADPH + Ubiquinone → NADP+ + Ubiquinol in the cytosol. QRr, encoded by Q344_RS0118080 [WP_028288006_1].
- Ubiquinone-8 + Succinate → Fumarate + Ubiquinol-8 in the cytosol. Succinate dehydrogenase (irreversible), no gene assigned.
- NADH [cytosol] + NADP+ [cytosol] + 2 H+ [extracellular space] → 2 H+ [cytosol] + NAD+ [cytosol] + NADPH [cytosol]. NAD(P) transhydrogenase (EC 1.6.1.1), encoded by Q344_RS0104240 [WP_028285575_1] and Q344_RS0104245 [WP_028285576_1].
- NADH [cytosol] + NADP+ [cytosol] + 2 H+ [periplasm] → 2 H+ [cytosol] + NAD+ [cytosol] + NADPH [cytosol]. NAD(P) transhydrogenase (periplasm) (EC 1.6.1.1), encoded by Q344_RS0104240 [WP_028285575_1] and Q344_RS0104245 [WP_028285576_1].
- H+ + NADPH + Oxidized thioredoxin → NADP+ + Reduced thioredoxin in the cytosol. Thioredoxin reductase (NADPH) (EC 1.8.1.9), encoded by trxB [WP_028286425_1] or Q344_RS0110955 [WP_028286738_1] or Q344_RS0113240 [WP_028287149_1] or trxC [WP_028287280_1] or Q344_RS0116430 [WP_028287714_1] or (trxB [WP_028286425_1] and trxA [WP_028286963_1]) or (trxB [WP_028286425_1] and trxC [WP_028287280_1]).
- 2 H+ [cytosol] + 2 Ferricytochrome c [cytosol] + Ubiquinol [cytosol] → 2 H+ [extracellular space] + 2 Ferrocytochrome c C42H53FeN8O6S2 [cytosol] + Ubiquinone [cytosol]. CYO1a, no gene assigned.
- 0.5 O2 + 2 Ferrocytochrome c C42H53FeN8O6S2 → H2O + 2 Ferricytochrome c in the cytosol. CYO1b, encoded by ctaD [WP_028286334_1] and coxB [WP_028287615_1] and Q344_RS0115910 [WP_028287618_1] and Q344_RS0115915 [WP_028287619_1].

Genes: ctaD, coxB, Q344_RS0115910, Q344_RS0115915, Q344_RS0101635, cydB, glpD, WP_084178460.1, Q344_RS0108200, Q344_RS0116780, Q344_RS0103440, WP_051631000.1, WP_084178392.1, Q344_RS0104135, Q344_RS0104240, Q344_RS0104245, Q344_RS0118080, trxB, Q344_RS0110955, Q344_RS0113240, trxC, Q344_RS0116430, trxA